L-proline biosynthesis in Hirondellea gigas

Class: Amino-acid biosynthesis. Proteins placed by automatic annotation (unreviewed entries).

Sub-pathway: L-glutamate 5-semialdehyde from L-glutamate
Step 2 of 2: glutamate-5-semialdehyde dehydrogenase (EC 1.2.1.41); glutamate 5-kinase (EC 2.7.2.11). Genes: A0A2P2HYH1, A0A6A7G8C8
  L-glutamate 5-semialdehyde + phosphate + NADP(+) = L-glutamyl 5-phosphate + NADPH + H(+) [RHEA:19541]
  L-glutamate + ATP = L-glutamyl 5-phosphate + ADP [RHEA:14877]

Sub-pathway: L-glutamate 5-semialdehyde from L-ornithine
Step 1 of 1: ornithine aminotransferase (EC 2.6.1.13). Genes: A0A2P2I3E0, A0A2P2IFQ7, A0A6A7FMH9, A0A6A7FYX7
  a 2-oxocarboxylate + L-ornithine = L-glutamate 5-semialdehyde + an L-alpha-amino acid [RHEA:13877]

Sub-pathway: L-proline from L-glutamate 5-semialdehyde
Step 1 of 1: pyrroline-5-carboxylate reductase (EC 1.5.1.2). Genes: A0A2P2IGC2
  L-proline + NAD(+) = (S)-1-pyrroline-5-carboxylate + NADH + 2 H(+) [RHEA:14105]
  L-proline + NADP(+) = (S)-1-pyrroline-5-carboxylate + NADPH + 2 H(+) [RHEA:14109]
Step 1 of 1: pyrroline-5-carboxylate reductase (EC 1.5.1.2). Genes: A0A2P2I897, A0A6A7FQ26, A0A6A7GB61
  L-proline + NADP(+) = (S)-1-pyrroline-5-carboxylate + NADPH + 2 H(+) [RHEA:14109]
  L-proline + NAD(+) = (S)-1-pyrroline-5-carboxylate + NADH + 2 H(+) [RHEA:14105]
